KDO(2)-lipid A biosynthesis in Polynucleobacter meluiroseus

Class: Glycolipid biosynthesis. Proteins placed by automatic annotation (unreviewed entries).

Other members. Genes: acpP (SAMN06295945_0521, A0A240DYC4)
